# Flagellar assembly - Phaeobacter piscinae
KEGG pathway ppic02040
Organism: Phaeobacter piscinae (Prokaryotes > Bacteria > Alphaproteobacteria > Phaeobacter)
Derived from the reference map by orthology, which does not show that the pathway is active here.
Class: Cellular Processes > Cell motility

## Genes
  fliE (PhaeoP14_03390): putative flagellar hook-basal body complex protein FliE [K02408]
  fliF (PhaeoP14_03373): flagellar M-ring protein FliF [K02409]
  PhaeoP14_01729: Flagellar motor switch protein [K02410]
  fliI (PhaeoP14_03393): flagellum-specific ATP synthase FliI [K02412; EC 7.4.2.8]
  fliL1 (PhaeoP14_03374): putative flagellar basal body-associated protein FliL [K02415]
  PhaeoP14_03384: Flagellar basal body-associated protein FliL [K02415]
  PhaeoP14_01192: Flagellar motor switch protein [K02416]
  fliN (PhaeoP14_03371): flagellar motor switch protein FliN [K02417]
  fliP (PhaeoP14_03370): flagellar biosynthetic protein FliP [K02419]
  fliQ (PhaeoP14_03389): flagellar biosynthetic protein FliQ [K02420]
  fliR (PhaeoP14_03381): flagellar biosynthetic protein FliR [K02421]
  flhA (PhaeoP14_03380): flagellar biosynthetic protein FlhA [K02400]
  flhB (PhaeoP14_03382): flagellar biosynthetic protein FlhB [K02401]
  flgA (PhaeoP14_03386): putative flagella basal body P-ring formation protein FlgA [K02386]
  flgB (PhaeoP14_03392): putative flagellar basal-body rod protein FlgB [K02387]
  flgC (PhaeoP14_03391): flagellar basal-body rod protein FlgC [K02388]
  PhaeoP14_03400: putative flagellar hook capping protein [K02389]
  flgE (PhaeoP14_03366): flagellar hook protein FlgE [K02390]
  flgF (PhaeoP14_03388): flagellar basal-body rod protein FlgF [K02391]
  flgG (PhaeoP14_03387): flagellar basal-body rod protein FlgG [K02392]
  flgH (PhaeoP14_03385): flagellar L-ring protein FlgH [K02393]
  flgI (PhaeoP14_03369): flagellar P-ring protein FlgI [K02394]
  PhaeoP14_03398: putative rod-binding protein [K02395]
  flgK (PhaeoP14_03367): flagellar hook-associated protein FlgK [K02396]
  PhaeoP14_03368: Flagellin [K02397]
  PhaeoP14_03396: putative flagellin [K02406]
  motA (PhaeoP14_03377): chemotaxis protein MotA [K02556]
  PhaeoP14_03365: chemotaxis protein MotB-like protein [K02557]
  rpoD (PhaeoP14_00801): RNA polymerase sigma factor RpoD [K03086]
